One subsystem of AGORA2 Erysipelotrichaceae bacterium 6 1 45, a genome-scale metabolic model of Erysipelotrichaceae bacterium 6 1 45, version 2.01: 5 reactions and 6 genes.

1. 4-Hydroxybutanoate:NAD+ oxidoreductase, EC 1.1.1.61
   4-Hydroxybutanoate + NAD+ ⇌ H+ + NADH + Succinic semialdehyde  (cytosol)
   Genes: HMPREF0981_RS18905

2. Acetyl-CoA:acetoacetyl-CoA transferase, reversible, EC 2.8.3.8
   Acetoacetyl-CoA + Acetate ⇌ Acetoacetate + Acetyl-CoA  (cytosol)
   Genes: (HMPREF0981_RS20650 or HMPREF0981_RS02480) and unknown gene

3. Acetyl-CoA:butyrate-CoA transferase, reversible, EC 2.8.3.8
   Acetate + Butanoyl-CoA ⇌ Acetyl-CoA + Butyrate  (cytosol)
   Genes: unknown gene and (HMPREF0981_RS20650 or HMPREF0981_RS02480)

4. acyl-CoA dehydrogenase (butanoyl-CoA), EC 1.3.8.1
   crotonoyl-CoA(4-) + H+ + NADH ⇌ Butanoyl-CoA + NAD+  (cytosol)
   Genes: HMPREF0981_RS20675 or HMPREF0981_RS24305

5. acetoacetyl-CoA reductase reversible
   Acetoacetyl-CoA + H+ + NADPH → (S)-3-hydroxybutanoyl-CoA(4-) + NADP+  (cytosol)
   Genes: HMPREF0981_RS20660

Genes: HMPREF0981_RS18905, HMPREF0981_RS20650, HMPREF0981_RS02480, HMPREF0981_RS20675, HMPREF0981_RS24305, HMPREF0981_RS20660

Subsystem: Butanoate metabolism